Clusters of the STRING functional association network
Organism: Leptospira interrogans serovar Lai str. 56601

Transposase activity, and Thiolester hydrolase activity: LA_0269, LA_0307, LA_0418, LA_0451, LA_0489, LA_0561, LA_0562, LA_0585, LA_0636, LA_0775, LA_0817, LA_0818, LA_0819, LA_0820, LA_0821, LA_0923, LA_0924, LA_0925, LA_1207, LA_1233, LA_1361, LA_1441, LA_1565, LA_1566, LA_2294, LA_2492, LA_2493, LA_2518, LA_2524, LA_2729, LA_2858, LA_2914a, LA_2914, LA_3097a, LA_3099, LA_3542, LA_3830, LA_3882, LA_3898, LA_3983, LA_4066, LA_4068, LA_4069, LA_4070, LA_4071, LB_022, LB_048, LB_295
Transposase activity: LA_0269, LA_0307, LA_0418, LA_0451, LA_0489, LA_0561, LA_0562, LA_0585, LA_0636, LA_0775, LA_0817, LA_0818, LA_0819, LA_0820, LA_0821, LA_0923, LA_0924, LA_0925, LA_1207, LA_1233, LA_1361, LA_1441, LA_2294, LA_2492, LA_2493, LA_2518, LA_2524, LA_2729, LA_2858, LA_2914a, LA_2914, LA_3097a, LA_3099, LA_3542, LA_3830, LA_3882, LA_3898, LA_3983, LB_022, LB_048, LB_295
Transposase activity: LA_0269, LA_0307, LA_0418, LA_0451, LA_0489, LA_0585, LA_0636, LA_0775, LA_0817, LA_0818, LA_0819, LA_0820, LA_0821, LA_0923, LA_0924, LA_0925, LA_1207, LA_1233, LA_1361, LA_1441, LA_2294, LA_2518, LA_2524, LA_2729, LA_2858, LA_2914, LA_3097a, LA_3099, LA_3542, LA_3830, LA_3882, LA_3898, LA_3983, LB_022, LB_048, LB_295
Transposase activity: LA_0269, LA_0418, LA_0451, LA_0489, LA_0585, LA_0636, LA_0775, LA_0923, LA_0924, LA_0925, LA_1361, LA_1441, LA_2294, LA_2518, LA_2524, LA_2729, LA_2858, LA_2914, LA_3097a, LA_3099, LA_3542, LA_3830, LA_3882, LA_3898, LA_3983, LB_022, LB_295
Transposase activity: LA_0269, LA_0418, LA_0451, LA_0489, LA_0585, LA_0636, LA_0775, LA_0923, LA_0924, LA_0925, LA_2294, LA_2518, LA_2524, LA_2858, LA_2914, LA_3097a, LA_3099, LA_3830, LA_3898, LA_3983, LB_022, LB_295
Transposase sub-family, and Transposase activity: LA_0269, LA_0418, LA_0489, LA_0585, LA_0775, LA_0923, LA_0924, LA_0925, LA_2294, LA_2518, LA_2914, LA_3097a, LA_3099, LA_3898, LA_3983, LB_022, LB_295
Transposase sub-family, and Transposase activity: LA_0269, LA_0923, LA_0924, LA_0925, LA_2518, LA_2914, LA_3097a, LA_3099, LA_3898, LA_3983, LB_022, LB_295
Transposase sub-family, and Transposase activity: LA_0923, LA_0924, LA_0925, LA_2914, LA_3097a, LA_3099, LA_3983
Mixed, incl. rRNA methylation: LA_0817, LA_0818, LA_0819, LA_0820, LA_0821
Topoisomerase, and DUS-like, FMN-binding domain: LA_0004, gyrB, gyrA, LA_0007, LA_0008
Mixed, incl. DEDD transposase family: LA_4066, LA_4068, LA_4069, LA_4070, LA_4071
Mostly uncharacterized, incl. Viral process, and Amidase activity: LA_0186, LA_0187, LA_0188, LA_0189, LA_0191, LA_0192, LA_0193, LA_0194, LA_0195, LA_0219, LA_1051, LA_1053, LA_1054, LA_1055, LA_1056, LA_1057, LA_1058, LA_1059, LA_1060, LA_1061, LA_1063, LA_1064, LA_1065, LA_1066, LA_1067
Mixed, incl. Viral process, and Amidase activity: LA_1055, LA_1056, LA_1057, LA_1058, LA_1059, LA_1060, LA_1061, LA_1063, LA_1064, LA_1065, LA_1066, LA_1067
Mixed, incl. Viral process, and Amidase activity: LA_1056, LA_1058, LA_1059, LA_1060, LA_1061, LA_1063, LA_1065
Mostly uncharacterized, incl. Double-stranded DNA binding: LA_0186, LA_0187, LA_0188, LA_0189, LA_0191, LA_0192, LA_0193, LA_0194
Mixed, incl. Lipoprotein: LB_350, LB_351, LB_354, LB_356, LB_358
Chromosome segregation, and Nucleoside monophosphate phosphorylation: scpA, scpB, cmk, rpsA-2, LA_1261, smc
Bor, and Lipoprotein: LA_3076, LA_3077, LA_3779, LA_3780, LA_3781
Mixed, incl. Tetratricopeptide repeat, and Coiled coil: LA_0371, LA_0372, LA_0373, LA_0374, LA_0375
Mixed, incl. Putative Ig domain, and Lipoprotein: LA_0711, LA_0712, LA_0713, LA_0714, LA_0715
Mixed, incl. SGNH hydrolase superfamily, and Lipoprotein: LA_3472a, LA_3473, LA_3474, LA_3475, LA_3476
Mixed, incl. glutaminyl-tRNA synthase (glutamine-hydrolyzing) activity, and Globin/Protoglobin: gatB, gatA, spoU-2, cysS, LA_1864, asnS, LA_1867, gatA-2, gatC, bacA, lipL31, mfd, acyP, LA_3976, LA_3977
Mixed, incl. glutaminyl-tRNA synthase (glutamine-hydrolyzing) activity, and CarD-like/TRCF domain: gatB, asnS, gatA-2, gatC, bacA, lipL31, mfd
Mixed, incl. tRNA synthetases class I (W and Y), and Lipoprotein localization to membrane: ksgA, LA_0406, LA_0407, trpS, LA_0409, LA_0410, LA_0413
Mixed, incl. OmpA family, and Histidyl-tRNA synthetase: LA_0053, hisS, LA_0055, LA_0056, LA_0071, LA_0222, rluA, mhpD, LA_1939, LA_2471, LA_2472, LA_2473, LA_3615, uup-4, LA_3685
Mixed, incl. OmpA family, and Histidyl-tRNA synthetase: LA_0053, hisS, LA_0055, LA_0056, LA_0071, LA_0222, rluA, mhpD
Mixed, incl. Outer membrane protein, bacterial, and ABC-transporter extension domain: LA_1939, LA_2471, LA_2472, LA_2473, LA_3615, uup-4, LA_3685
Biosynthesis of amino acids: aroD, cysE, dapF, LA_0110, metC, hisB, hisH, hisA, aroC, serC, hisI, aroE, lysC, dapL, trpC, lysA, hisZ, trpD, hisC, pheA, tyrA, aroA, hisG, serA-2, cysK, cysE-2, serA-3, argH, cysK-2, thrB, LA_2144, serB, trpF, argD, argC, hisF, hisD, metK, argF, trpA, trpB, dapB, dapA, trpE, pabA, thrA, thrC, LA_3957, argJ, argG, LA_4349, metF, hisI-2, aroB, sam1, metH, argB, asd
Cysteine and methionine metabolism, and Arginine biosynthesis: cysE, dapF, metC, serC, lysC, dapL, lysA, serA-2, cysK, cysE-2, serA-3, argH, cysK-2, thrB, argD, argC, metK, argF, dapB, dapA, thrA, thrC, argJ, argG, LA_4349, metF, sam1, metH, argB, asd
Lysine biosynthesis, and Arginine biosynthesis: dapF, lysC, dapL, lysA, argH, thrB, argD, argC, argF, dapB, dapA, thrA, thrC, argJ, argG, LA_4349, argB, asd
Lysine biosynthetic process: dapF, lysC, dapL, lysA, dapB, dapA, asd
Arginine biosynthesis: argH, argD, argC, argF, argJ, argG, argB
Cysteine and methionine metabolism: cysE, metC, serC, serA-2, cysK, cysE-2, serA-3, cysK-2, metK, metF, sam1, metH
One-carbon metabolic process, and Pterin binding enzyme: metC, cysK-2, metK, metF, sam1, metH
Phenylalanine, tyrosine and tryptophan biosynthesis, and Histidine metabolism: aroD, LA_0110, hisB, hisH, hisA, aroC, hisI, aroE, trpC, hisZ, trpD, hisC, pheA, tyrA, aroA, hisG, LA_2144, serB, trpF, hisF, hisD, trpA, trpB, trpE, pabA, LA_3957, hisI-2, aroB
Phenylalanine, tyrosine and tryptophan biosynthesis: aroD, LA_0110, aroC, aroE, trpC, trpD, pheA, tyrA, aroA, trpF, trpA, trpB, trpE, pabA, LA_3957, aroB
Tryptophan biosynthesis: trpC, trpD, trpF, trpA, trpB, trpE, pabA
Chorismate metabolic process, and DAHP synthetase I/KDSA: aroC, pheA, tyrA, aroA, LA_3957, aroB
Histidine metabolism: hisB, hisH, hisA, hisI, hisZ, hisC, hisG, hisF, hisD, hisI-2
Histidine metabolism: hisB, hisH, hisA, hisF, hisD
